# CD93
Organism: Macaca mulatta

Ligands in cell-cell communication lists:
- C1QA: listed by ConnectomeDB2025; inferred from the human pair; PMID 9476117
- IGFBP7: listed by ConnectomeDB2025; inferred from the human pair; PMID 37333140
- IL17D: listed by ConnectomeDB2025; inferred from the human pair; PMID 33852831
- MBL2: listed by ConnectomeDB2025; inferred from the human pair; PMID 9476117
- MMRN2: listed by ConnectomeDB2025; inferred from the human pair; PMID 28671670, 28912033